UDP-alpha-D-glucuronate biosynthesis in Microbacterium immunditiarum

Class: Nucleotide-sugar biosynthesis. Proteins placed by automatic annotation (unreviewed entries).

Sub-pathway: UDP-alpha-D-glucuronate from UDP-alpha-D-glucose
Step 1 of 1: UDP-glucose 6-dehydrogenase (EC 1.1.1.22). Genes: BJ991_001897 (A0A7Y9KLK9)
  UDP-alpha-D-glucose + 2 NAD(+) + H2O = UDP-alpha-D-glucuronate + 2 NADH + 3 H(+) [RHEA:23596]
